Pyridoxal 5'-phosphate salvage in Pseudoxanthomonas composti

Class: Cofactor metabolism. Proteins placed by automatic annotation (unreviewed entries).

Sub-pathway: pyridoxal 5'-phosphate from pyridoxine 5'-phosphate
Step 1 of 1: pyridoxal 5'-phosphate synthase (EC 1.4.3.5). Genes: pdxH (EPA99_02280, A0A4Q1JZA9)
  pyridoxine 5'-phosphate + O2 = pyridoxal 5'-phosphate + H2O2 [RHEA:15149]
  pyridoxamine 5'-phosphate + O2 + H2O = pyridoxal 5'-phosphate + H2O2 + NH4(+) [RHEA:15817]
